Fatty acid oxidation in Anaerostipes caccae ERR171259
Subsystem of AGORA2 Anaerostipes caccae ERR171259, a genome-scale metabolic model of Anaerostipes caccae ERR171259, version 2.01. It holds 8 reactions and 4 genes.

- Acetyl-CoA + Butanoyl-CoA <=> 3-Oxohexanoyl-CoA + CoA in the cytosol. acetyl-CoA C-acyltransferase (butanoyl-CoA) (r) (EC 2.3.1.16), encoded by ERR171259.contigs.RAST.CDS.38 or ERR171259.contigs.RAST.CDS.38.
- Acetyl-CoA + Hexanoyl-CoA (n-C6:0CoA) <=> 3-Oxooctanoyl-CoA + CoA in the cytosol. acetyl-CoA C-acyltransferase (hexanoyl-CoA) (r) (EC 2.3.1.16), encoded by ERR171259.contigs.RAST.CDS.38.
- Acetyl-CoA + Octanoyl-CoA (n-C8:0CoA) <=> 3-Oxodecanoyl-CoA + CoA in the cytosol. acetyl-CoA C-acyltransferase (octanoyl-CoA) (r) (EC 2.3.1.16), encoded by ERR171259.contigs.RAST.CDS.38.
- Acetyl-CoA + Decanoyl-CoA (n-C10:0CoA) <=> 3-Oxododecanoyl-CoA + CoA in the cytosol. acetyl-CoA C-acyltransferase (decanoyl-CoA) (r) (EC 2.3.1.16), encoded by ERR171259.contigs.RAST.CDS.38.
- Acetyl-CoA + Dodecanoyl-CoA (n-C12:0CoA) <=> 3-Oxotetradecanoyl-CoA + CoA in the cytosol. acetyl-CoA C-acyltransferase (dodecanoyl-CoA) (r) (EC 2.3.1.16), encoded by ERR171259.contigs.RAST.CDS.38.
- Acetyl-CoA + Tetradecanoyl-CoA (n-C14:0CoA) <=> 3-oxopalmitoyl-CoA(4-) + CoA in the cytosol. acetyl-CoA C-acyltransferase (tetradecanoyl-CoA) (r) (EC 2.3.1.16), encoded by ERR171259.contigs.RAST.CDS.38.
- acyl carrier protein + Acetyl-CoA <=> Acetyl-ACP + CoA in the cytosol. Acetyl Coenzyme A Acp Transacylase (EC 2.3.1.38), encoded by ERR171259.contigs.RAST.CDS.1630 and ERR171259.contigs.RAST.CDS.775.
- acyl carrier protein + Malonyl-CoA <=> CoA + Malonyl-[acyl-carrier protein] in the cytosol. Malonyl Coenzyme A-Acp Transacylase (EC 2.3.1.85), encoded by ERR171259.contigs.RAST.CDS.777.